Organism: Jeotgalibacillus alimentarius. Proteins placed by automatic annotation (unreviewed entries).

Sub-pathway: malonyl-CoA from acetyl-CoA
Step 1 of 1: biotin carboxylase (EC 6.3.4.14). Genes: KP77_22710 (A0A0C2S3S4)
  N(6)-biotinyl-L-lysyl-[protein] + hydrogencarbonate + ATP = N(6)-carboxybiotinyl-L-lysyl-[protein] + ADP + phosphate + H(+) [RHEA:13501]
Step 1 of 1: acetyl-CoA carboxytransferase (EC 2.1.3.15). Genes: accA (KP77_02180, A0A0C2VWI8), accD (KP77_02170, A0A0C2W9H2)
  N(6)-carboxybiotinyl-L-lysyl-[protein] + acetyl-CoA = N(6)-biotinyl-L-lysyl-[protein] + malonyl-CoA [RHEA:54728]

Pathway: malonyl-CoA biosynthesis (lipid metabolism) in Jeotgalibacillus alimentarius.
